A KEGG organism pathway
Organism: Agarivorans sediminis (Prokaryotes > Bacteria > other Gammaproteobacteria > Agarivorans)
Derived from the reference map by orthology, which does not show that the pathway is active here.

Reaction sequence 1:
1. D-Fructose 6-phosphate => D-Glucosamine 6-phosphate. L-Glutamine + D-Fructose 6-phosphate <=> L-Glutamate + D-Glucosamine 6-phosphate (R00768, EC 2.6.1.16). Catalysed by glutamine---fructose-6-phosphate transaminase (isomerizing): glmS (M0C34_21025).
2. D-Glucosamine 6-phosphate <=> alpha-D-Glucosamine 1-phosphate. alpha-D-Glucosamine 1-phosphate <=> D-Glucosamine 6-phosphate (R02060, EC 5.4.2.10). Catalysed by phosphoglucosamine mutase: glmM (M0C34_05785).
3. alpha-D-Glucosamine 1-phosphate => N-Acetyl-alpha-D-glucosamine 1-phosphate. Acetyl-CoA + alpha-D-Glucosamine 1-phosphate <=> CoA + N-Acetyl-alpha-D-glucosamine 1-phosphate (R05332, EC 2.3.1.157). Catalysed by bifunctional UDP-N-acetylglucosamine pyrophosphorylase / glucosamine-1-phosphate N-acetyltransferase: glmU (M0C34_20840).
4. N-Acetyl-alpha-D-glucosamine 1-phosphate => UDP-N-acetyl-alpha-D-glucosamine. UTP + N-Acetyl-alpha-D-glucosamine 1-phosphate <=> Diphosphate + UDP-N-acetyl-alpha-D-glucosamine (R00416, EC 2.7.7.23). Catalysed by bifunctional UDP-N-acetylglucosamine pyrophosphorylase / glucosamine-1-phosphate N-acetyltransferase: glmU.
5. UDP-N-acetyl-alpha-D-glucosamine => UDP-N-acetyl-3-(1-carboxyvinyl)-D-glucosamine. Phosphoenolpyruvate + UDP-N-acetyl-alpha-D-glucosamine <=> UDP-N-acetyl-3-(1-carboxyvinyl)-D-glucosamine + Orthophosphate (R00660, EC 2.5.1.7). Catalysed by UDP-N-acetylglucosamine 1-carboxyvinyltransferase: murA (M0C34_17285).
6. UDP-N-acetyl-3-(1-carboxyvinyl)-D-glucosamine => UDP-N-acetylmuramate. UDP-N-acetylmuramate + NAD+ <=> UDP-N-acetyl-3-(1-carboxyvinyl)-D-glucosamine + NADH + H+ (R03191, EC 1.3.1.98). Catalysed by UDP-N-acetylmuramate dehydrogenase: murB (M0C34_02275). Alternatively: UDP-N-acetylmuramate + NADP+ <=> UDP-N-acetyl-3-(1-carboxyvinyl)-D-glucosamine + NADPH + H+ (R03192, EC 1.3.1.98). Catalysed by UDP-N-acetylmuramate dehydrogenase: murB.

Reaction sequence 2:
1. alpha-D-Glucose => alpha-D-Glucose 6-phosphate. ATP + alpha-D-Glucose <=> ADP + alpha-D-Glucose 6-phosphate (R01786, EC 2.7.1.2). Catalysed by glucokinase: M0C34_10905. Alternatively: Polyphosphate + alpha-D-Glucose <=> Polyphosphate + alpha-D-Glucose 6-phosphate (R02189, EC 2.7.1.63). Catalysed by polyphosphate glucokinase: M0C34_17755.
2. alpha-D-Glucose 6-phosphate <=> D-Glucose 1-phosphate. D-Glucose 1-phosphate <=> alpha-D-Glucose 6-phosphate (R00959, EC 5.4.2.2). Catalysed by phosphoglucomutase: pgm (M0C34_09500).
3. D-Glucose 1-phosphate <=> UDP-glucose. UTP + D-Glucose 1-phosphate <=> Diphosphate + UDP-glucose (R00289, EC 2.7.7.9). Catalysed by UTP--glucose-1-phosphate uridylyltransferase: galU (M0C34_06775), galU (M0C34_12805).

Reaction sequence 3:
1. 1,6-Anhydro-N-acetyl-beta-muramate => N-Acetylmuramic acid 6-phosphate. ATP + 1,6-Anhydro-N-acetyl-beta-muramate + H2O <=> ADP + N-Acetylmuramic acid 6-phosphate (R12755, EC 2.7.1.170). Catalysed by anhydro-N-acetylmuramic acid kinase: M0C34_03000.
2. N-Acetylmuramic acid 6-phosphate => N-Acetylmuramate. N-Acetylmuramic acid 6-phosphate + H2O <=> N-Acetylmuramate + Orthophosphate (R11785, EC 3.1.3.105). Catalysed by N-acetyl-D-muramate 6-phosphate phosphatase: gph (M0C34_06975).
3. N-Acetylmuramate => N-Acetylmuramic acid alpha-1-phosphate. N-Acetylmuramate + ATP <=> N-Acetylmuramic acid alpha-1-phosphate + ADP (R11024, EC 2.7.1.221). Catalysed by N-acetylmuramate 1-kinase: M0C34_17620.
4. N-Acetylmuramic acid alpha-1-phosphate => UDP-N-acetylmuramate. N-Acetylmuramic acid alpha-1-phosphate + UTP <=> UDP-N-acetylmuramate + Diphosphate (R11025, EC 2.7.7.99). Catalysed by N-acetyl-alpha-D-muramate 1-phosphate uridylyltransferase: M0C34_17615.

Reaction sequence 4:
1. alpha-D-Galactose => alpha-D-Galactose 1-phosphate. ATP + alpha-D-Galactose <=> ADP + alpha-D-Galactose 1-phosphate (R01092, EC 2.7.1.6). Catalysed by galactokinase: galK (M0C34_07530).
2. alpha-D-Galactose 1-phosphate <=> UDP-alpha-D-galactose. UDP-glucose + alpha-D-Galactose 1-phosphate <=> D-Glucose 1-phosphate + UDP-alpha-D-galactose (R00955, EC 2.7.7.12). Catalysed by UDPglucose--hexose-1-phosphate uridylyltransferase: M0C34_07525, M0C34_19720.

Reaction sequence 5:
1. UDP-glucose => UDP-glucuronate. UDP-glucose + H2O + 2 NAD+ <=> UDP-glucuronate + 2 NADH + 2 H+ (R00286, EC 1.1.1.22). Catalysed by UDPglucose 6-dehydrogenase: M0C34_07430.
2. UDP-glucuronate <=> UDP-D-galacturonate (R01385, EC 5.1.3.6). Catalysed by UDP-glucuronate 4-epimerase: M0C34_07425.

Reaction sequence 6 (genes listed for only part of it):
1. D-Mannose => D-Mannose 6-phosphate. Reaction R01326. No gene is listed for this step.
2. D-Mannose 6-phosphate <=> D-Mannose 1-phosphate (R01818, EC 5.4.2.8). Catalysed by phosphomannomutase: M0C34_07285.
3. D-Mannose 1-phosphate <=> GDP-mannose. GTP + D-Mannose 1-phosphate <=> Diphosphate + GDP-mannose (R00885, EC 2.7.7.13). Catalysed by mannose-1-phosphate guanylyltransferase: M0C34_07280.

Further reactions:
- UDP-glucose <=> UDP-alpha-D-galactose (R00291, EC 5.1.3.2). Catalysed by UDP-glucose 4-epimerase: galE (M0C34_07520), galE (M0C34_08005).
- D-Glucosamine 6-phosphate => D-Fructose 6-phosphate. D-Glucosamine 6-phosphate + H2O <=> D-Fructose 6-phosphate + Ammonia (R00765, EC 3.5.99.6). Catalysed by glucosamine-6-phosphate deaminase: nagB (M0C34_08400).
- UDP-N-acetyl-alpha-D-glucosamine <=> UDP-N-acetyl-D-galactosamine (R00418, EC 5.1.3.7). Catalysed by UDP-N-acetylglucosamine/UDP-N-acetyl-alpha-D-glucosaminouronate 4-epimerase: M0C34_02640.
- N-Acetyl-D-glucosamine 6-phosphate => D-Glucosamine 6-phosphate. N-Acetyl-D-glucosamine 6-phosphate + H2O <=> D-Glucosamine 6-phosphate + Acetate (R02059, EC 3.5.1.25). Catalysed by N-acetylglucosamine-6-phosphate deacetylase: nagA (M0C34_08395).
- N-Acetyl-D-glucosamine => N-Acetyl-D-glucosamine 6-phosphate. Protein N(pi)-phospho-L-histidine + N-Acetyl-D-glucosamine <=> Protein histidine + N-Acetyl-D-glucosamine 6-phosphate (R05199, EC 2.7.1.193). Catalysed by sugar PTS system EIIA component: crr (M0C34_06035); N-acetylglucosamine PTS system EIICBA or EIICB component: nagE (M0C34_08405).
- N-Acetyl-D-glucosamine => N-Acetyl-alpha-D-glucosamine 1-phosphate. N-Acetyl-D-glucosamine + ATP <=> N-Acetyl-alpha-D-glucosamine 1-phosphate + ADP (R08968, EC 2.7.1.162, 2.7.1.-). Catalysed by N-acetylmuramate 1-kinase: M0C34_17620.
- Chitobiose => N-Acetyl-D-glucosamine. Chitobiose + H2O <=> 2 N-Acetyl-D-glucosamine (R00022, EC 3.2.1.52). Catalysed by beta-N-acetylhexosaminidase: nagZ (M0C34_11405).
- N-Acetylmuramate => N-Acetylmuramic acid 6-phosphate. N-Acetylmuramate + Protein N(pi)-phospho-L-histidine <=> N-Acetylmuramic acid 6-phosphate + Protein histidine (R08559, EC 2.7.1.192). Catalysed by sugar PTS system EIIA component: crr.
- alpha-D-Glucose 6-phosphate <=> beta-D-Fructose 6-phosphate (R02740, EC 5.3.1.9). Catalysed by glucose-6-phosphate isomerase: pgi (M0C34_20765).
- alpha-D-Glucose 6-phosphate <=> D-Fructose 6-phosphate (R13199, EC 5.3.1.9). Catalysed by glucose-6-phosphate isomerase: pgi.
- D-Glucose 1-phosphate <=> ADP-glucose. ATP + D-Glucose 1-phosphate <=> Diphosphate + ADP-glucose (R00948, EC 2.7.7.27). Catalysed by glucose-1-phosphate adenylyltransferase: glgC (M0C34_15365), glgC (M0C34_15570).
- D-Glucose 1-phosphate => dTDP-glucose. dTTP + D-Glucose 1-phosphate <=> Diphosphate + dTDP-glucose (R02328, EC 2.7.7.24). Catalysed by glucose-1-phosphate thymidylyltransferase: rfbA (M0C34_07260).
- 1,4-beta-D-Xylan => D-Xylose. D-Xylose + 1,4-beta-D-Xylan <=> 1,4-beta-D-Xylan + H2O (R01433, EC 3.2.1.37). Catalysed by xylan 1,4-beta-xylosidase: M0C34_13310; xylan 1,4-beta-xylosidase: M0C34_19115.
- D-Fructose => D-Fructose 6-phosphate. ATP + D-Fructose <=> ADP + D-Fructose 6-phosphate (R00760, EC 2.7.1.4). Catalysed by fructokinase: M0C34_19485.
- D-Glucose => alpha-D-Glucose 6-phosphate. Protein N(pi)-phospho-L-histidine + D-Glucose <=> Protein histidine + alpha-D-Glucose 6-phosphate (R02738, EC 2.7.1.199). Catalysed by sugar PTS system EIIA component: crr; glucose PTS system EIICB or EIICBA component: ptsG (M0C34_12985).

The pathway described above: Amino sugar and nucleotide sugar metabolism - Agarivorans sediminis
KEGG pathway agz00520
Class: Metabolism > Glycan biosynthesis and metabolism

Modules complete in this genome:
- UDP-Glc biosynthesis, Glc => UDP-Glc (M00549)
- UDP-Gal biosynthesis, Gal => UDP-Gal (M00554)
- UDP-GlcNAc biosynthesis, prokaryotes, Fru-6P => UDP-GlcNAc (M00909)
- UDP-MurNAc biosynthesis, Fru-6P => UDP-MurNAc (M00995)
- UDP-GlcA/GalA biosynthesis, UDP-Glc => UDP-GlcA => UDP-GalA (M00999)
- UDP-MurNAc biosynthesis, anhMurNAc => UDP-MurNAc (M00996)
